Aromatic Compound degradation in Friedmanniella flava CGMCC 4 6856
Subsystem of EMBL GEMs Friedmanniella flava CGMCC 4 6856, a genome-scale metabolic model of Friedmanniella flava CGMCC 4 6856. It holds 3 reactions and 2 genes.
The model file names no subsystems; reactions are grouped by the subsystem or pathway that their identifiers have in BiGG, VMH, KEGG or MetaCyc, so a group may be only a fragment of its pathway.

reaction | equation | compartment | EC | gene rule | PMID
BZDH: Benzaldehyde dehydrogenase | H2O + NAD+ + Benzaldehyde → 2 H+ + NADH + Benzoate | cytosol | 1.2.1.29 | WP_091177856.1 | -
SUCBZT1: Succinyl:benzoate CoA transferase | 4 H+ + Succinyl-CoA + Benzoate ⇌ Succinate + Benzoyl-CoA | cytosol | - | WP_091182019.1 | -
SUCBZT2: Succinyl:4-hydroxybenzoate CoA transferase | 4-Hydroxybenzoate + Succinyl-CoA ⇌ Succinate + 4 hydroxybenoyl CoA | cytosol | - | WP_091182019.1 | -